Biosynthesis of unsaturated fatty acids in Mycobacterium paraense
Subsystem of 767916.3 (emmamglass/ProbioticsAndWomensHealth), a genome-scale metabolic model of Mycobacterium paraense. It holds 5 reactions and 53 genes.
The model file names no subsystems; reactions are grouped by the subsystem or pathway that their identifiers have in BiGG, VMH, KEGG or MetaCyc, so a group may be only a fragment of its pathway.
The model names genes by KEGG entries, such as mxe:MYXE_10780. These are probably homologs, not this organism's own genes.

- 3-Oxostearoyl-CoA + NADPH + H+ ⇌ 3-Hydroxystearoyl-CoA + NADP in the cytosol. rxn07573 (EC 1.1.1.-), encoded by mxe:MYXE_10780 or mmal:CKJ54_02965 or myn:MyAD_21020 or mia:OCU_16720 or pko:PKOR_18575 or mno:Mnod_3437 or mea:Mex_1p5043 or phs:C2L64_40505 or tbi:Tbis_2524 or sro:Sros_4155 or brw:GOP56_10450 or dwd:DSCW_59060 or mli:MULP_05306 or hqi:H9L05_06265 or bja:bll1230 or rha:RHA1_ro11023 or mmal:CKJ54_09310 or pleo:OHA_1_00426 or mav:MAV_1572 or leif:HF024_18700 or pmar:B0X71_17280 or mfj:MFLOJ_33560 or mav:MAV_2709 or ndk:I601_0570 or rer:RER_51740 or rmr:Rmar_2450 or ast:Asulf_00050 or mav:MAV_4916 or sacg:FDZ84_06455 or cmi:CMM_1115 or lfa:LFA_3654 or amd:AMED_4941 or dpd:Deipe_4328 or aba:Acid345_0265 or dgo:DGo_CA1162 or bsol:FSW04_25020 or cthm:CFE_0983 or cpi:Cpin_5699 or dwd:DSCW_59070 or mfj:MFLOJ_49820 or spsc:E2P86_05935 or mye:AB431_15990 or mir:OCQ_27220 or mav:MAV_2962 or mkn:MKAN_15770 or ypac:CEW88_18890 or psub:Pelsub_P0924 or sus:Acid_2442 or mmi:MMAR_5288 or sma:SAVERM_7259.
- (6Z,9Z,12Z,15Z,18Z,21Z)-3-Hydroxytetracosahexa-6,9,12,15,18,21- enoyl-CoA ⇌ (2E,6Z,9Z,12Z,15Z,18Z,21Z)-Tetracosahepta-2,6,9,12,15,18,21-enoyl- CoA + H2O in the cytosol. rxn07725 (EC 4.2.1.-), encoded by mye:AB431_24730.
- (2E,6Z,9Z,12Z,15Z,18Z,21Z)-Tetracosahepta-2,6,9,12,15,18,21-enoyl- CoA + FADH2 → (6Z,9Z,12Z,15Z,18Z,21Z)-Tetracosahexaenoyl-CoA + FAD in the cytosol. rxn07724 (EC 1.3.3.6), encoded by mit:OCO_20410 or cdo:CDOO_09020.
- (6Z,9Z,12Z,15Z,18Z)-3-Hydroxytetracosapenta-6,9,12,15,18-enoyl-CoA ⇌ (2E,6Z,9Z,12Z,15Z,18Z)-Tetracosahexa-2,6,9,12,15,18-enoyl-CoA + H2O in the cytosol. rxn07741 (EC 4.2.1.-), encoded by mye:AB431_24730.
- (2E,6Z,9Z,12Z,15Z,18Z)-Tetracosahexa-2,6,9,12,15,18-enoyl-CoA + FADH2 → (6Z,9Z,12Z,15Z,18Z)-Tetracosapentaenoyl-CoA + FAD in the cytosol. rxn07740 (EC 1.3.3.6), encoded by mit:OCO_20410 or cdo:CDOO_09020.